pyrimidine deoxyribonucleotides biosynthesis from CTP in Chondrus crispus
Subsystem of ccrgem Chondrus 1.3, a genome-scale metabolic model of Chondrus crispus. It holds 8 reactions and 19 genes.

reaction | equation | compartment | EC | gene rule | PMID
CTP diphosphohydrolase | H2O + CTP → H+ + CDP + phosphate | cytosol | - | (CHC_T00006198001_1) or (CHC_T00000060001_1) or (CHC_T00007176001_1) or (CHC_T00010157001_1) or (CHC_T00004941001_1) or (CHC_T00005746001_1) or (CHC_T00001236001_1) | -
ribonucleoside-diphosphate reductase alpha chain | a reduced thioredoxin + CDP → H2O + an oxidized thioredoxin + dCDP | cytosol | - | (CHC_T00008926001_1) or (CHC_T00008864001_1) or (CHC_T00008864001) or (CHC_T00008926001) | -
nucleoside-diphosphate kinase | dCDP + ATP → dCTP + ADP | cytosol | - | (CHC_T00009258001_1) or (CHC_T00009233001_1) or (CHC_T00009258001) or (CHC_T00009233001) | -
dCDP nucleotidohydrolase | H2O + dCDP → phosphate + H+ + dCMP | cytosol | - | (CHC_T00003677001_1) or (CHC_T00001236001_1) | -
dCMP aminohydrolase | H+ + dCMP + H2O → dUMP + ammonium | cytosol | - | CHC_T00004709001_1 | -
5,10-Methylenetetrahydrofolate:dUMP C-methyltransferase | dUMP + a 5,10-methylene-tetrahydrofolate → a 7,8-dihydrofolate + dTMP | cytosol | - | CHC_T00010030001_1 | -
ATP:dTMP phosphotransferase | dTMP + ATP → ADP + dTDP | cytosol | - | CHC_T00002059001_1 | -
nucleoside-diphosphate kinase | dTDP + ATP → ADP + dTTP | cytosol | - | (CHC_T00009258001_1) or (CHC_T00009233001_1) or (CHC_T00009258001) or (CHC_T00009233001) | -